Organism: Gilliamella bombicola. Proteins placed by automatic annotation (unreviewed entries).

Sub-pathway: menaquinol from 1,4-dihydroxy-2-naphthoate
Step 2 of 2: demethylmenaquinone methyltransferase (EC 2.1.1.163); 2-methoxy-6-polyprenyl-1,4-benzoquinol methylase (EC 2.1.1.201). Genes: ubiE (GA0061081_101220, A0A1C3Z2A9)
  a 2-demethylmenaquinol + S-adenosyl-L-methionine = a menaquinol + S-adenosyl-L-homocysteine + H(+) [RHEA:42640]
  a 2-methoxy-6-(all-trans-polyprenyl)benzene-1,4-diol + S-adenosyl-L-methionine = a 5-methoxy-2-methyl-3-(all-trans-polyprenyl)benzene-1,4-diol + S-adenosyl-L-homocysteine + H(+) [RHEA:28286]

Pathway: menaquinone biosynthesis (quinol/quinone metabolism) in Gilliamella bombicola.
